1816693.3 (emmamglass/ProbioticsAndWomensHealth): Glycolysis / Gluconeogenesis
Organism: Bacillus massiliglaciei
31 reactions and 60 genes.
The model file names no subsystems; reactions are grouped by the subsystem or pathway that their identifiers have in BiGG, VMH, KEGG or MetaCyc, so a group may be only a fragment of its pathway.
Identifiers like bmur:ABE28_020215 are KEGG genes, often of other species, which seem to stand in for this genome's matching genes.

- Glucose-1-phosphate <-> D-glucose-6-phosphate in the cytosol. Phosphoglucomutase (EC 5.4.2.2, 5.4.2.5), encoded by bmur:ABE28_020215 or sll:SLITO_v1c08020.
- D-glucose-6-phosphate <-> beta-D-Glucose 6-phosphate in the cytosol. Glucose-6-Phosphate Isomerase (EC 5.1.3.15, 5.3.1.9), encoded by bkw:BkAM31D_07290 or bbe:BBR47_08920 or bon:A361_23405.
- beta-D-Glucose 6-phosphate <-> D-fructose-6-phosphate in the cytosol. Glucose-6-Phosphate Isomerase (EC 5.3.1.9), encoded by bkw:BkAM31D_07290 or bbe:BBR47_08920 or bon:A361_23405.
- ATP + beta-D-Glucose <-> ADP + H+ + beta-D-Glucose 6-phosphate in the cytosol. Glucokinase (EC 2.7.1.1, 2.7.1.2), encoded by vil:CFK37_10350 or cbn:CbC4_0653 or bmur:ABE28_015185 or atm:ANT_08960 or upv:EJN92_03410.
- Dihydrolipoamide-E + NAD <-> Enzyme N6-(lipoyl)lysine + NADH + H+ in the cytosol. Enzyme N6-(Dihydrolipoyl)Lysine:Nad+ Oxidoreductase; Dihydrolipoyl Dehydrogenase (EC 1.8.1.4), encoded by bmur:ABE28_007160 or bthv:CQJ30_18995 or bmur:ABE28_014870.
- 3-Phosphoglycerate <-> 2-Phospho-D-glycerate in the cytosol. 2-Phospho-D-glycerate 2,3-phosphomutase (EC 5.4.2.1, 5.4.2.11, 5.4.2.12), encoded by kpul:GXN76_12560 or pbut:DTO10_09940 or ibu:IB211_02311c.
- 2-Phospho-D-glycerate <-> H2O + Phosphoenolpyruvate in the cytosol. 14-3-2-protein (EC 4.2.1.11), encoded by pasa:BAOM_4581.
- ATP + Oxaloacetate <-> ADP + CO2 + Phosphoenolpyruvate in the cytosol. ATP:oxaloacetate carboxy-lyase (transphosphorylating) (EC 4.1.1.49), encoded by pbut:DTO10_08470.
- ADP + Phosphoenolpyruvate + H+ <-> ATP + Pyruvate in the cytosol. ATP:pyruvate 2-O-phosphotransferase (EC 2.7.1.40), encoded by bsj:UP17_18190.
- 2 Oxidizedferredoxin + CoA + Pyruvate <-> 2 Reducedferredoxin + CO2 + Acetyl-CoA + H+ in the cytosol. pyruvate synthase (EC 1.2.7.-, 1.2.7.1), encoded by pasa:BAOM_1743 or pasa:BAOM_1744.
- Dihydrolipoamide + Acetyl-CoA <-> S-Acetyldihydrolipoamide + CoA in the cytosol. DIHYDLIPACETRANS-RXN (EC 2.3.1.12), encoded by bthv:CQJ30_18980 or bsj:UP17_06965 or dca:Desca_0775.
- Lipoamide + 2-Hydroxyethyl-ThPP <-> TPP + S-Acetyldihydrolipoamide in the cytosol. 2-(alpha-Hydroxyethyl)thiamine diphosphate:lipoamide (EC 1.2.4.1), encoded by pasa:BAOM_1493 or rmg:Rhom172_1452 or bif:N288_08790 or ppd:Ppro_1027.
- Pyruvate + TPP + H+ -> 2-Hydroxyethyl-ThPP + CO2 in the cytosol. pyruvate dehydrogenase E1 component alpha subunit (EC 1.2.4.1, 2.2.1.6, 4.1.1.1), encoded by pasa:BAOM_1493 or pasa:BAOM_4013 or rmg:Rhom172_1452 or bif:N288_08790 or ppd:Ppro_1027 or pbut:DTO10_04585.
- NAD + L-Lactate <-> NADH + Pyruvate + H+ in the cytosol. (S)-Lactate:NAD+ oxidoreductase (EC 1.1.1.27), encoded by apak:AP3564_04575.
- Ethanol + NAD <-> NADH + H+ + Acetaldehyde in the cytosol. ALCOHOL-DEHYDROG-RXN (EC 1.1.1.1, 1.1.1.71), encoded by hya:HY04AAS1_1631 or bmyo:BG05_3810 or bmur:ABE28_003780 or bsj:UP17_13880 or bts:Btus_1549 or beo:BEH_25310 or pvg:CRN77_16550.
- H2O + NAD + Acetaldehyde <-> NADH + Acetate + 2 H+ in the cytosol. Aldehyde Dehydrogenase, Putative (Aldh) (EC 1.2.1.3, 1.2.1.5), encoded by bsj:UP17_06420 or bmur:ABE28_022210.
- ATP + CoA + Acetate -> PPi + AMP + Acetyl-CoA + H+ in the cytosol. Acetyl-Coa Synthetase (EC 6.2.1.1), encoded by msv:Mesil_1587 or mpi:Mpet_1079 or pbut:DTO10_05255 or pbut:DTO10_05315.
- H2O + NADP + Acetaldehyde <-> NADPH + Acetate + 2 H+ in the cytosol. Aldehyde Dehydrogenase, Putative / Antiquitin, Putative (EC 1.2.1.3, 1.2.1.4, 1.2.1.5), encoded by prd:F7984_02530.
- H2O + Glucose-1-phosphate -> Phosphate + ALPHA-D-GLUCOSE in the cytosol. Alpha-D-Glucose-1-Phosphate Phosphohydrolase (EC 3.1.3.10), encoded by pbut:DTO10_22665.
- ATP + ALPHA-D-GLUCOSE <-> ADP + H+ + 6-O-phosphonato-alpha-D-glucopyranose in the cytosol. ATP:alpha-D-glucose 6-phosphotransferase (EC 2.7.1.1, 2.7.1.2), encoded by vil:CFK37_10350 or cbn:CbC4_0653 or bmur:ABE28_015185 or atm:ANT_08960 or upv:EJN92_03410.
- 6-O-phosphonato-alpha-D-glucopyranose <-> 6-O-phosphonato-beta-D-fructofuranose in the cytosol. RXN-6182 (EC 5.3.1.9), encoded by bkw:BkAM31D_07290 or bbe:BBR47_08920 or bon:A361_23405.
- H2O + 1,6-di-O-phosphonato-beta-D-fructofuranose <-> Phosphate + 6-O-phosphonato-beta-D-fructofuranose in the cytosol. D-fructose 1,6-diphosphatase (EC 3.1.3.11), encoded by bmet:BMMGA3_17210 or pbut:DTO10_10855.
- ATP + 6-O-phosphonato-beta-D-fructofuranose <-> ADP + H+ + 1,6-di-O-phosphonato-beta-D-fructofuranose in the cytosol. 6-phosphofructokinase (EC 2.7.1.11), encoded by bsj:UP17_18195.
- 1,6-di-O-phosphonato-beta-D-fructofuranose <-> Glycerone-phosphate + Glyceraldehyde3-phosphate in the cytosol. 1,6-Diphosphofructose aldolase (EC 4.1.2.13), encoded by pbut:DTO10_10870.
- Glyceraldehyde3-phosphate <-> Glycerone-phosphate in the cytosol. Triosephosphate Isomerase (EC 5.3.1.1), encoded by pasa:BAOM_4583.
- NAD + Phosphate + Glyceraldehyde3-phosphate <-> 1,3-Bisphospho-D-glycerate + NADH + H+ in the cytosol. 3-phosphoglyceraldehyde dehydrogenase (EC 1.2.1.12, 1.2.1.59), encoded by xyk:GT347_12830 or bsj:UP17_23475 or bmur:ABE28_016905.
- ATP + 3-Phosphoglycerate <-> ADP + 1,3-Bisphospho-D-glycerate in the cytosol. 3-PGK (EC 2.7.2.3), encoded by dsd:GD606_04755 or bmur:ABE28_022140.
- Protein N-pros-phosphohistidine + ALPHA-D-GLUCOSE <-> Protein histidine + 6-O-phosphonato-alpha-D-glucopyranose in the cytosol. Protein-N(pai)-phosphohistidine:sugar N(pai)-phosphotransferase (EC 2.7.1.69), encoded by beo:BEH_12485 or pbut:DTO10_13670.
- Salicin + Protein N-pros-phosphohistidine <-> Salicin-6P + Protein histidine in the cytosol. Protein-N(pai)-phosphohistidine:sugar N(pai)-phosphotransferase (EC 2.7.1.69), encoded by beo:BEH_12485.
- Ursin + Protein N-pros-phosphohistidine <-> Arbutin-6P + Protein histidine in the cytosol. Protein-N(pai)-phosphohistidine:sugar N(pai)-phosphotransferase (EC 2.7.1.69), encoded by beo:BEH_12485.
- D-Glucose <-> beta-D-Glucose in the cytosol. Aldose 1-epimerase (EC 5.1.3.3), encoded by pbut:DTO10_19100 or baci:B1NLA3E_11050.